Alpha-glycerophosphate cycle in Bombus bifarius

Class: Phospholipid metabolism. Proteins placed by automatic annotation (unreviewed entries).

Member: glycerol-3-phosphate dehydrogenase (NAD(+)) (EC 1.1.1.8). Genes: LOC117204939 (A0A6P8LEX7), LOC117204938 (A0A6P8LTR8)
  sn-glycerol 3-phosphate + NAD(+) = dihydroxyacetone phosphate + NADH + H(+) [RHEA:11092]
